Tetrahydrofolate interconversion in Chlamydomonas reinhardtii

Class: One-carbon metabolism. Proteins placed by automatic annotation (unreviewed entries).

Member: glycine hydroxymethyltransferase (EC 2.1.2.1). Genes: CHLRE_09g411900v5 (A8J4R9), shmt (Q8W4V3), CHLRE_06g293950v5 (A0A2K3DQH9)
  (6R)-5,10-methylene-5,6,7,8-tetrahydrofolate + glycine + H2O = (6S)-5,6,7,8-tetrahydrofolate + L-serine [RHEA:15481]
Member: methylenetetrahydrofolate reductase (NADH) (EC 1.5.1.54); methylenetetrahydrofolate reductase [NAD(P)H] (EC 1.5.1.20). Genes: CHLRE_10g433600v5 (A0A2K3DA10)
  (6S)-5-methyl-5,6,7,8-tetrahydrofolate + NAD(+) = (6R)-5,10-methylene-5,6,7,8-tetrahydrofolate + NADH + H(+) [RHEA:19821]
Member: methylenetetrahydrofolate dehydrogenase (NADP(+)) (EC 1.5.1.5); formate--tetrahydrofolate ligase (EC 6.3.4.3). Genes: CHLRE_13g566000v5 (A0A2K3CZE0)
  (6R)-5,10-methylene-5,6,7,8-tetrahydrofolate + NADP(+) = (6R)-5,10-methenyltetrahydrofolate + NADPH [RHEA:22812]
  (6S)-5,6,7,8-tetrahydrofolate + formate + ATP = (6R)-10-formyltetrahydrofolate + ADP + phosphate [RHEA:20221]
Other members. Genes: CHLRE_16g664550v5 (A0A2K3CTR1)
